Lipopolysaccharide biosynthesis in Glaesserella australis

Class: Bacterial outer membrane biogenesis. Proteins placed by automatic annotation (unreviewed entries).

Member: 3-deoxy-8-phosphooctulonate synthase (EC 2.5.1.55). Genes: kdsA (C5N92_03885, A0A328C0G1)
  D-arabinose 5-phosphate + phosphoenolpyruvate + H2O = 3-deoxy-alpha-D-manno-2-octulosonate-8-phosphate + phosphate [RHEA:14053]
Member: Kdo2-lipid IVA acyltransferase (EC 2.3.1.241). Genes: lpxL (C5N92_08360, A0A328BX53)
  an alpha-Kdo-(2->4)-alpha-Kdo-(2->6)-lipid IVA + a fatty acyl-[ACP] = an alpha-Kdo-(2->4)-alpha-Kdo-(2->6)-(acyl)-lipid IVA + holo-[ACP] [RHEA:69396]
Member: acyl-Kdo2-lipid IVA acyltransferase (EC 2.3.1.243). Genes: msbB (C5N92_07345, A0A328C072)
  an alpha-Kdo-(2->4)-alpha-Kdo-(2->6)-(acyl)-lipid IVA + a fatty acyl-[ACP] = an alpha-Kdo-(2->4)-alpha-Kdo-(2->6)-lipid A + holo-[ACP] [RHEA:69400]
